Ubiquinone biosynthesis in Renibacterium salmoninarum ATCC 33209

Genome GCF_000018885.1 (Actinomycetota); 2 of 9 orthologous groups present.

- UbiH, 2-polyprenyl-6-methoxyphenol hydroxylase (COG0654; EC 1.14.13.240): RSAL33209_RS00705 (WP_012243630.1, 441 aa), RSAL33209_RS02560 (WP_199533190.1, 293 aa), RSAL33209_RS03730 (WP_233494308.1, 306 aa), RSAL33209_RS12510 (WP_080503829.1, 414 aa), RSAL33209_RS13030 (WP_174258550.1, 456 aa), RSAL33209_RS14235 (WP_049759011.1, 508 aa), RSAL33209_RS17980 (WP_012244059.1, 115 aa)
- AarF, Probable protein kinase of UbiI (COG0661): RSAL33209_RS08045 (WP_049759078.1, 511 aa)
Not found in this genome: UbiC (COG3161), UbiA (COG0382), UbiD (COG0043), UbiX (COG0163), UbiG (COG2227), COQ7 (COG2941), COQ4 (COG5031)
